Hydrogen sulfide biosynthesis in Kingella potus

Class: Sulfur metabolism. Proteins placed by automatic annotation (unreviewed entries).

Sub-pathway: hydrogen sulfide from sulfite (NADPH route)
Step 1 of 1: assimilatory sulfite reductase (NADPH) (EC 1.8.1.2). Genes: cysI (NCTC13336_00195, A0A377QYB2), cysJ (NCTC13336_02304, A0A377R5X1)
  hydrogen sulfide + 3 NADP(+) + 3 H2O = sulfite + 3 NADPH + 4 H(+) [RHEA:13801]
